Complex: Predicted complex SEC61B-SLC25A3
Organism: Homo sapiens
Complex Portal accession: CPX-11946

Components:
- SEC61B (Protein transport protein Sec61 subunit beta, UniProt P60468)
- SLC25A3 (Solute carrier family 25 member 3, UniProt Q00325)

hu.MAP: huMAP3_05129.1
Evidence: machine learning method evidence used in automatic assertion (ECO:0008004)